MapMan bin: amino acid metabolism > synthesis > central amino acid metabolism > GABA > GABA transaminase
Species: Physcomitrium patens
Database: MapMan bin assignment (MapMan 3, cosmoss V1.6)
Identifier: 13.1.1.1.2
Parent bin: amino acid metabolism > synthesis > central amino acid metabolism > GABA

Genes assigned to this bin (9):
- Pp1s355_46V6.1
- Pp1s355_46V6.2
- Pp1s355_46V6.3
- Pp1s355_46V6.4
- Pp1s355_46V6.5
- Pp1s355_46V6.6
- Pp1s53_153V6.1
- Pp1s53_153V6.2
- Pp1s53_153V6.3
